# A0A8I6AW11
Organism: Rattus norvegicus (translated from human by orthology)
Evidence: text mining, prediction, high-throughput screens or automatic expansion of pathway diagrams; not curated as such by hand
Identifier: A0A8I6AW11

Text-mined or predicted regulation:
- Transcription factors without a cited paper, each regulates transcription of A0A8I6AW11: A0A8I5ZMQ8, E2f4 [ENCODE-proximal, PAZAR, DoRothEA confidence D]; A6IYS9 [ReMap, DoRothEA confidence D]; E2f6, Six5 [ENCODE-proximal]; Egr1, Ets1, Foxa1, Foxp1, Gata2 [PAZAR, DoRothEA confidence D]